Pentose phosphate pathway in Stutzerimonas stutzeri A1501

Genome GCF_000013785.1 (Gammaproteobacteria); 6 of 8 orthologous groups present.

- Zwf, Glucose-6-phosphate dehydrogenase (COG0364; EC 1.1.1.49): PST_RS00945 (WP_011911428.1, 480 aa), PST_RS11735 (WP_011913449.1, 489 aa), PST_RS17425 (WP_011914520.1, 489 aa)
  D-glucose 6-phosphate + NADP(+) = 6-phospho-D-glucono-1,5-lactone + NADPH + H(+)
- Pgl, 6-phosphogluconolactonase (COG0363; EC 3.1.1.31): PST_RS11730 (WP_011913448.1, 237 aa), PST_RS17420 (WP_011914519.1, 237 aa)
  6-phospho-D-glucono-1,5-lactone + H2O = 6-phospho-D-gluconate + H(+)
- Rpe, Ribulose-5-phosphate 3-epimerase (COG0036; EC 5.1.3.1): PST_RS03785 (WP_020307793.1, 224 aa)
  D-ribulose 5-phosphate = D-xylulose 5-phosphate
- RpiA, Ribose 5-phosphate isomerase A (COG0120; EC 5.3.1.6): PST_RS02095 (WP_011911640.1, 223 aa)
  aldehydo-D-ribose 5-phosphate = D-ribulose 5-phosphate
- TktA, Transketolase (COG0021; EC 2.2.1.1): PST_RS19520 (WP_011914927.1, 665 aa)
  D-sedoheptulose 7-phosphate + D-glyceraldehyde 3-phosphate = aldehydo-D-ribose 5-phosphate + D-xylulose 5-phosphate
- TalB, Transaldolase (COG0176; EC 2.2.1.2): PST_RS08405 (WP_011912821.1, 308 aa)
  D-sedoheptulose 7-phosphate + D-glyceraldehyde 3-phosphate = D-erythrose 4-phosphate + beta-D-fructose 6-phosphate
Not found in this genome: Gnd (COG0362), RpiB (COG0698)
